# External stimuli response > multi-stress > regulatory protein (TSPO)

Organism: Chara braunii
Source: MapMan bin assignment (PLAZA 5.0)

Genes assigned to this bin (1):
- CBR_g30074

Identifier: 26.12.1
Parent bin: External stimuli response > multi-stress
